GMP biosynthesis in Bifidobacterium aquikefiri

Class: Purine metabolism. Proteins placed by automatic annotation (unreviewed entries).

Sub-pathway: GMP from XMP (L-Gln route)
Step 1 of 1: GMP synthase (glutamine-hydrolyzing) (EC 6.3.5.2). Genes: guaA (BAQU_1027, A0A261G6Z2)
  XMP + L-glutamine + ATP + H2O = GMP + L-glutamate + AMP + diphosphate + 2 H(+) [RHEA:11680]
